Organism: Cucumis sativus L.
Source: MapMan bin assignment (PLAZA 5.0)

Genes assigned to this bin (1):
- CsaV3_6G003840

MapMan bin: Protein modification > targeting peptide maturation > endomembrane system > gamma secretase complex > component APH1
Identifier: 18.11.1.5.4
Parent bin: Protein modification > targeting peptide maturation > endomembrane system > gamma secretase complex
